Organism: Davidia involucrata
Source: MapMan bin assignment (PLAZA 5.0)

Genes assigned to this bin (6):
Dinv21210, Dinv42554, Dinv29486, Dinv22094, Dinv29483, Dinv31685

MapMan bin: Protein biosynthesis > ribosome biogenesis > large ribosomal subunit (LSU) > LSU proteome > component RPL10a
Identifier: 17.1.2.1.10
Parent bin: Protein biosynthesis > ribosome biogenesis > large ribosomal subunit (LSU) > LSU proteome
